FoF1-type ATP synthase in Geitlerinema PCC 7407

Genome GCF_000317045.1 (Cyanobacteriota); 10 of 12 orthologous groups present.

- AtpA, FoF1-type ATP synthase, alpha subunit (COG0056; EC 7.1.2.2): GEI7407_RS09285 (WP_041268368.1, 515 aa), GEI7407_RS11715 (WP_015172393.1, 506 aa)
  ATP + H2O + 4 H(+)(in) = ADP + phosphate + 5 H(+)(out)
- AtpD, FoF1-type ATP synthase, beta subunit (COG0055; EC 7.1.2.2): GEI7407_RS09320 (WP_015171896.1, 462 aa), GEI7407_RS11450 (WP_015172337.1, 485 aa)
  ATP + H2O + 4 H(+)(in) = ADP + phosphate + 5 H(+)(out)
- AtpG, FoF1-type ATP synthase, gamma subunit (COG0224; EC 7.1.2.2): GEI7407_RS09280 (WP_015171888.1, 321 aa), GEI7407_RS11710 (WP_015172392.1, 316 aa)
  ATP + H2O + 4 H(+)(in) = ADP + phosphate + 5 H(+)(out)
- AtpH, FoF1-type ATP synthase, delta subunit (COG0712; EC 7.1.2.2): GEI7407_RS11720 (WP_015172394.1, 184 aa)
  ATP + H2O + 4 H(+)(in) = ADP + phosphate + 5 H(+)(out)
- AtpC, FoF1-type ATP synthase, epsilon subunit (COG0355; EC 7.1.2.2): GEI7407_RS09315 (WP_015171895.1, 133 aa), GEI7407_RS11455 (WP_015172338.1, 137 aa)
  ATP + H2O + 4 H(+)(in) = ADP + phosphate + 5 H(+)(out)
- AtpB, FoF1-type ATP synthase, membrane subunit a (COG0356; EC 7.1.2.2): GEI7407_RS09300 (WP_015171892.1, 235 aa), GEI7407_RS11740 (WP_015172398.1, 254 aa)
  ATP + H2O + 4 H(+)(in) = ADP + phosphate + 5 H(+)(out)
- AtpF, FoF1-type ATP synthase, membrane subunit b or b' (COG0711; EC 7.1.2.2): GEI7407_RS09290 (WP_015171890.1, 269 aa), GEI7407_RS11725 (WP_015172395.1, 183 aa), GEI7407_RS11730 (WP_041268992.1, 158 aa)
  ATP + H2O + 4 H(+)(in) = ADP + phosphate + 5 H(+)(out)
- AtpE, FoF1-type ATP synthase, membrane subunit c/Archaeal/vacuolar-type H+-ATPase, subunit K (COG0636; EC 7.1.2.2): GEI7407_RS09295 (WP_015171891.1, 89 aa), GEI7407_RS11735 (WP_015172397.1, 81 aa)
  ATP + H2O + 4 H(+)(in) = ADP + phosphate + 5 H(+)(out)
- Atp1, FoF1-type ATP synthase subunit Atp1, cyanobacterial family (COG5756; EC 7.1.2.2): GEI7407_RS11745 (WP_015172399.1, 135 aa)
  ATP + H2O + 4 H(+)(in) = ADP + phosphate + 5 H(+)(out)
- AtpR, Na+-translocating membrane ATPase (N-ATPase) assembly subunit AtpR (COG5757; EC 7.1.2.2): GEI7407_RS09305 (WP_223294514.1, 93 aa)
  ATP + H2O + 4 H(+)(in) = ADP + phosphate + 5 H(+)(out)
Not found in this genome: AtpI (COG3312), AtpZ (COG5336)
